Glycine biosynthesis in Halorientalis regularis

Class: Amino-acid biosynthesis. Proteins placed by automatic annotation (unreviewed entries).

Sub-pathway: glycine from L-serine
Step 1 of 1: glycine hydroxymethyltransferase (EC 2.1.2.1). Genes: glyA (SAMN05216218_10952, A0A1G7NLG4)
  (6R)-5,10-methylene-5,6,7,8-tetrahydrofolate + glycine + H2O = (6S)-5,6,7,8-tetrahydrofolate + L-serine [RHEA:15481]
